CTP biosynthesis via de novo pathway in Hymenobacter setariae

Class: Pyrimidine metabolism. Proteins placed by automatic annotation (unreviewed entries).

Sub-pathway: UDP from UMP (UMPK route)
Step 1 of 1: UMP kinase (EC 2.7.4.22). Genes: pyrH (FNT36_09515, A0A558BYQ9)
  UMP + ATP = UDP + ADP [RHEA:24400]

Sub-pathway: CTP from UDP
Step 2 of 2: CTP synthase (glutamine hydrolyzing) (EC 6.3.4.2). Genes: pyrG (FNT36_10215, A0A558BZ39)
  UTP + L-glutamine + ATP + H2O = CTP + L-glutamate + ADP + phosphate + 2 H(+) [RHEA:26426]
  L-glutamine + H2O = L-glutamate + NH4(+) [RHEA:15889]
  UTP + NH4(+) + ATP = CTP + ADP + phosphate + 2 H(+) [RHEA:16597]
